# Solute transport > channels > AMT family

Organism: Spirodela polyrhiza
Source: MapMan bin assignment (PLAZA 5.0)

Solute transport > channels > AMT family > ammonium transporter (AMT1) (3):
- Spipo11G0061300
- Spipo1G0011000
- Spipo29G0029700

Solute transport > channels > AMT family > ammonium transporter (AMT2/3) (1):
- Spipo23G0038900

Identifier: 24.3.4
Parent bin: Solute transport > channels
Child terms with annotated genes: Solute transport > channels > AMT family > ammonium transporter (AMT1) (3); Solute transport > channels > AMT family > ammonium transporter (AMT2/3) (1)
